EMBL GEMs Meiothermus rufus DSM 22234: 4 hydroxyphenylacetate catabolism
Organism: Meiothermus rufus DSM 22234
7 reactions and 6 genes.
The model file names no subsystems; reactions are grouped by the subsystem or pathway that their identifiers have in BiGG, VMH, KEGG or MetaCyc, so a group may be only a fragment of its pathway.

reaction | equation | compartment | EC | gene rule | PMID
4HOXPACMOF: 4 hydroxyphenylacetate 3 monooxygenase FADH2 | FADH2 + O2 + 4-Hydroxyphenylacetate -> FAD + H2O + 3-4-Dihydroxyphenylacetate | cytosol | 1.14.14.9 | WP_027881661.1 or WP_027881684.1 | -
DHPDO: 3 4 dihydroxyphenylacetate 2 3 dioxygenase | O2 + 3-4-Dihydroxyphenylacetate -> H+ + 2-Hydroxy-5-carboxymethylmuconate-Semialdehyde | cytosol | 1.13.11.15 | - | -
CMCMSAD: 4 carboxy 2 hydroxymuconate 6 semialdehyde dehydrogenase | H2O + NAD+ + 2-Hydroxy-5-carboxymethylmuconate-Semialdehyde -> 2 H+ + NADH + 5-Carboxymethyl-2-hydroxymuconate | cytosol | 1.2.1.60 | WP_027881662.1 | -
HPA3MO: 4 hydroxyphenylacetate 3 monooxygenase nadh | H+ + NADH + O2 + 4-Hydroxyphenylacetate -> H2O + NAD+ + 3-4-Dihydroxyphenylacetate | cytosol | 1.14.14.9 | WP_027881660.1 or WP_027881661.1 or WP_027881684.1 or (WP_027881660.1 and WP_027881661.1) | -
OPTCCL: 5 carboxy 2 oxohept 3 enedioate decarboxylation | H+ + 5-Carboxy-2-oxohept-3-enedioate -> CO2 + 2-Hydroxyhepta-2-4-dienedioate | cytosol | - | WP_027881663.1 or WP_027882306.1 | -
2HH24DDH: 2hh24dd hydratase | H2O + 2-Hydroxyhepta-2-4-dienedioate -> 4-Hydroxy-2-ketopimelate | cytosol | - | - | -
4H2KPILY: 4h2kpi Lyase | 4-Hydroxy-2-ketopimelate -> Pyruvate + Succinic semialdehyde | cytosol | 4.1.2.52 | - | -